One subsystem of Paraburkholderia_fungorum_MAG_01__testmultiplegenomes_RAST_fbamodel_SEED_model (TheMEMOLab/SalmonMicrobialGenomeAtlas_SMGA), a genome-scale metabolic model of Paraburkholderia fungorum: 6 reactions and 4 genes.
The model file names no subsystems; reactions are grouped by the subsystem or pathway that their identifiers have in BiGG, VMH, KEGG or MetaCyc, so a group may be only a fragment of its pathway.

- 1-deoxy-D-xylulose5-phosphate + 3-Amino-2-oxopropyl phosphate => 2 H2O + Phosphate + H+ + Pyridoxine phosphate in the cytosol_0. pyridoxine 5'-phosphate synthase (EC 2.6.99.2), encoded by Paraburkholderia_fungorum_MAG_01__testmultiplegenomes.RAST.CDS.473.
- O2 + Pyridoxine phosphate => Pyridoxal phosphate + H2O2 in the cytosol_0. Pyridoxine 5-phosphate:oxygen oxidoreductase (deaminating) (EC 1.4.3.5), encoded by Paraburkholderia_fungorum_MAG_01__testmultiplegenomes.RAST.CDS.583.
- H2O + O2 + Pyridoxamine phosphate => NH3 + Pyridoxal phosphate + H2O2 in the cytosol_0. Pyridoxamine-5'-phosphate:oxygen oxidoreductase (deaminating) (EC 1.4.3.5), encoded by Paraburkholderia_fungorum_MAG_01__testmultiplegenomes.RAST.CDS.583.
- NAD + 4-(Phosphonooxy)-threonine <=> NADH + H+ + 2-Amino-3-oxo-4-phosphonooxybutyrate in the cytosol_0. NAD-dependent threonine 4-phosphate dehydrogenase (EC 1.1.1.262), encoded by Paraburkholderia_fungorum_MAG_01__testmultiplegenomes.RAST.CDS.1078.
- 2-Oxoglutarate + 4-(Phosphonooxy)-threonine <=> L-Glutamate + 2-Oxo-3-hydroxy-4-phosphobutanoate in the cytosol_0. O-Phospho-4-hydroxy-L-threonine:2-oxoglutarate aminotransferase (EC 2.6.1.52), encoded by Paraburkholderia_fungorum_MAG_01__testmultiplegenomes.RAST.CDS.1202.
- Pyridoxal + ATP => Pyridoxal phosphate + ADP + H+ in the cytosol_0. ATP:pyridoxal 5'-phosphotransferase (EC 2.7.1.35), encoded by unknown gene.

Subsystem: Vitamin B6 metabolism